Organism: Salix dunnii. Proteins placed by automatic annotation (unreviewed entries).

Other members. Genes: SADUNF_Sadunf05G0062200 (A0A835K2R9), SADUNF_Sadunf07G0067400 (A0A835N2B6)

Pathway: FAD biosynthesis (cofactor biosynthesis) in Salix dunnii.
